EMBL GEMs Methylocystis rosea SV97: Transport, Outer Membrane Porin
Organism: Methylocystis rosea SV97
73 reactions and 3 genes.
The model file names no subsystems; reactions are grouped by the subsystem or pathway that their identifiers have in BiGG, VMH, KEGG or MetaCyc, so a group may be only a fragment of its pathway.

- D-Glycerate 2-phosphate [extracellular space] <-> D-Glycerate 2-phosphate [periplasm]. D Glycerate 2 phosphate transport via diffusion extracellular to periplasm, encoded by WP_018408792.1.
- 3 Hydroxyphenylacetic acid [extracellular space] <-> 3 Hydroxyphenylacetic acid [periplasm]. 3 hydroxyphenylacetic acid transport via diffusion extracellular to periplasm, encoded by WP_018408792.1.
- 3-Phospho-D-glycerate [extracellular space] <-> 3-Phospho-D-glycerate [periplasm]. 3 Phospho D glycerate transport via diffusion extracellular to periplasm, encoded by WP_018408792.1.
- Cis-Aconitate [extracellular space] <-> Cis-Aconitate [periplasm]. Cisaconitat transport via diffusion extracellular to periplasm, encoded by WP_018408792.1.
- Acetate [extracellular space] <-> Acetate [periplasm]. Acetate transport via diffusion (extracellular to periplasm), encoded by WP_018408795.1.
- 2-Oxoglutarate [extracellular space] <-> 2-Oxoglutarate [periplasm]. Alpha-ketoglutarate transport via diffusion (extracellular to periplasm), no gene assigned.
- N-Acetyl-D-glucosamine(anhydrous)N-Acetylmuramic acid [extracellular space] <-> N-Acetyl-D-glucosamine(anhydrous)N-Acetylmuramic acid [periplasm]. GlcNAc-anhMurNAc transport via diffusion (extracellular to periplasm), no gene assigned.
- Arsenite [extracellular space] <-> Arsenite [periplasm]. Arsenite transport via diffusion (extracellular to periplasm), no gene assigned.
- L-Aspartate [extracellular space] <-> L-Aspartate [periplasm]. L-aspartate transport via diffusion (extracellular to periplasm), no gene assigned.
- Butyrate (n-C4:0) [extracellular space] <-> Butyrate (n-C4:0) [periplasm]. Butyrate transport via diffusion (extracellular to periplasm), encoded by WP_018408795.1.
- Calcium [extracellular space] <-> Calcium [periplasm]. Calcium (Ca+2) transport via diffusion (extracellular to periplasm) (EC 3.6.3.8), encoded by WP_018408795.1.
- Cadmium [extracellular space] <-> Cadmium [periplasm]. Cadmium (Cd+2) transport via diffusion (extracellular to periplasm), encoded by WP_018408795.1.
- Citrate [extracellular space] <-> Citrate [periplasm]. Citrate transport via diffusion (extracellular to periplasm), no gene assigned.
- Cellobiose [extracellular space] <-> Cellobiose [periplasm]. Cellobiose transport transport via diffusion extracellular to periplasm, encoded by WP_018408792.1.
- Cellobiose [periplasm] -> Cellobiose [cytosol]. Cellobiose transport via permease, no gene assigned.
- Chloride [extracellular space] <-> Chloride [periplasm]. Chloride (Cl-1) transport via diffusion (extracellular to periplasm), encoded by WP_018408795.1.
- CO2 [extracellular space] <-> CO2 [periplasm]. CO2 transport via diffusion (extracellular to periplasm), encoded by WP_018408795.1.
- Co2+ [extracellular space] <-> Co2+ [periplasm]. Cobalt (Co+2) transport via diffusion (extracellular to periplasm), encoded by WP_018408795.1.
- Cu2+ [extracellular space] <-> Cu2+ [periplasm]. Copper (Cu+2) transport via diffusion (extracellular to periplasm), encoded by WP_018408795.1.
- Cu+ [extracellular space] <-> Cu+ [periplasm]. Copper (Cu+1) transport via diffusion (extracellular to periplasm), encoded by WP_018408795.1.
- D-Alanine [extracellular space] <-> D-Alanine [periplasm]. D-Alanine transport via diffusion (extracellular to periplasm), no gene assigned.
- D Arabinose [extracellular space] <-> D Arabinose [periplasm]. D-arabinose transport via diffusion (extracellular to periplasm), encoded by WP_018408792.1.
- Decanoate (n-C10:0) [extracellular space] <-> Decanoate (n-C10:0) [periplasm]. Decanoate transport via diffusion (extracellular to periplasm), no gene assigned.
- Deoxyribose [extracellular space] <-> Deoxyribose [periplasm]. Deoxyribose transport via diffusion extracellular to periplasm, encoded by WP_018408792.1.
- Ethanol [extracellular space] <-> Ethanol [periplasm]. Ethanol transport via diffusion (extracellular to periplasm), encoded by WP_018408795.1.
- Formaldehyde [extracellular space] <-> Formaldehyde [periplasm]. Formaldehyde transport via diffusion (extracellular to periplasm), no gene assigned.
- Fe2+ [extracellular space] <-> Fe2+ [periplasm]. Iron (II) transport via diffusion (extracellular to periplasm), encoded by WP_018408795.1.
- Fe3+ [extracellular space] <-> Fe3+ [periplasm]. Iron (III) transport via diffusion (extracellular to periplasm), encoded by WP_018408795.1.
- Formamide [extracellular space] <-> Formamide [periplasm]. Formamide transport via diffusion extracellular to periplasm, encoded by WP_018408792.1.
- Formate [extracellular space] <-> Formate [periplasm]. Formate transport via diffusion (extracellular to periplasm), encoded by WP_018408795.1.
- D-Fructose [extracellular space] <-> D-Fructose [periplasm]. D-fructose transport via diffusion (extracellular to periplasm), no gene assigned.
- Fumarate [extracellular space] <-> Fumarate [periplasm]. Fumarate transport via diffusion (extracellular to periplasm), no gene assigned.
- D-Glucuronate [extracellular space] <-> D-Glucuronate [periplasm]. D-glucuronat transport via diffusion (extracellular to periplasm), encoded by WP_018408795.1.
- Glycine betaine [extracellular space] <-> Glycine betaine [periplasm]. Glycine betaine transport via diffusion (extracellular to periplasm), no gene assigned.
- Glycerol [extracellular space] <-> Glycerol [periplasm]. Glycerol transport via diffusion (extracellular to periplasm), encoded by WP_018408795.1.
- H2O [extracellular space] <-> H2O [periplasm]. H2O transport via diffusion (extracellular to periplasm), encoded by WP_018408500.1 or WP_018408795.1 (can also be spontaneous).
- H2 [extracellular space] <-> H2 [periplasm]. Hydrogen transport via diffusion (extracellular to periplasm), encoded by WP_018408795.1.
- H+ [extracellular space] <-> H+ [periplasm]. Proton transport via diffusion (extracellular to periplasm), encoded by WP_018408795.1.
- Hexanoate (n-C6:0) [extracellular space] <-> Hexanoate (n-C6:0) [periplasm]. Hexanoate transport via diffusion (extracellular to periplasm), no gene assigned.
- Hypoxanthine [extracellular space] <-> Hypoxanthine [periplasm]. Hypoxanthine transport via diffusion (extracellular to periplasm), encoded by WP_018408795.1.
- Isocitrate [extracellular space] <-> Isocitrate [periplasm]. Citrate transport via diffusion extracellular to periplasm, encoded by WP_018408792.1.
- L-Isoleucine [extracellular space] <-> L-Isoleucine [periplasm]. L-isoleucine transport via diffusion (extracellular to periplasm), encoded by WP_018408795.1.
- Potassium [extracellular space] <-> Potassium [periplasm]. Potassium transport via diffusion (extracellular to periplasm), encoded by WP_018408795.1.
- L-Leucine [extracellular space] <-> L-Leucine [periplasm]. L-leucine transport via diffusion (extracellular to periplasm), encoded by WP_018408795.1.
- L-Malate [extracellular space] <-> L-Malate [periplasm]. Malate transport via diffusion (extracellular to periplasm), no gene assigned.
- Melibiose [extracellular space] <-> Melibiose [periplasm]. Melibiose transport via diffusion (extracellular to periplasm), no gene assigned.
- Methanol [extracellular space] <-> Methanol [periplasm]. Methanol transport via diffusion (extracellular to periplasm), encoded by WP_018408795.1.
- Magnesium [extracellular space] <-> Magnesium [periplasm]. Magnesium (Mg+2) transport via diffusion (extracellular to periplasm), encoded by WP_018408795.1.
- Mn2+ [extracellular space] <-> Mn2+ [periplasm]. Manganese (Mn+2) transport via diffusion (extracellular to periplasm), encoded by WP_018408795.1.
- Molybdate [extracellular space] <-> Molybdate [periplasm]. Molybdate transport via diffusion (extracellular to periplasm), encoded by WP_018408795.1.
- Nitrous oxide [extracellular space] <-> Nitrous oxide [periplasm]. Nitrious oxide transport via diffusion (extracellular to periplasm), no gene assigned.
- Sodium [extracellular space] <-> Sodium [periplasm]. Sodium transport via diffusion (extracellular to periplasm), encoded by WP_018408795.1.
- Ammonium [extracellular space] <-> Ammonium [periplasm]. Ammonia transport via diffusion (extracellular to periplasm), encoded by WP_018408795.1 (can also be spontaneous).
- Nickel [extracellular space] <-> Nickel [periplasm]. Nickel transport via diffusion (extracellular to periplasm), encoded by WP_018408795.1.
- Nitrite [extracellular space] <-> Nitrite [periplasm]. Nitrite transport via diffusion (extracellular to periplasm), encoded by WP_018408795.1.
- Nitrate [extracellular space] <-> Nitrate [periplasm]. Nitrate transport via diffusion (extracellular to periplasm), encoded by WP_018408795.1.
- Oxaloacetate [extracellular space] <-> Oxaloacetate [periplasm]. Oxaloacetate transport via diffusion extracellular to periplasm (EC 5.3.2.2), encoded by WP_018408792.1.
- Octanoate (n-C8:0) [extracellular space] <-> Octanoate (n-C8:0) [periplasm]. Octanoate transport via diffusion (extracellular to periplasm), no gene assigned.
- Orotate [extracellular space] <-> Orotate [periplasm]. Orotate transport via diffusion (extracellular to periplasm), no gene assigned.
- Phosphate [extracellular space] <-> Phosphate [periplasm]. Phosphate transport via diffusion (extracellular to periplasm), encoded by WP_018408795.1.
- Propionate (n-C3:0) [extracellular space] <-> Propionate (n-C3:0) [periplasm]. Propionate transport via diffusion, encoded by WP_018408795.1.
- L-Prolinylglycine [extracellular space] <-> L-Prolinylglycine [periplasm]. L-Prolinylglycine transport via diffusion (extracellular to periplasm), no gene assigned.
- Putrescine [extracellular space] <-> Putrescine [periplasm]. Putrescine transport via diffusion (extracellular to periplasm), no gene assigned.
- Pyruvate [extracellular space] <-> Pyruvate [periplasm]. Pyruvate transport via diffusion (extracellular to periplasm), encoded by WP_018408795.1.
- Raffinose [extracellular space] <-> Raffinose [periplasm]. Raffinose transport transport via diffusion extracellular to periplasm, encoded by WP_018408792.1.
- Sulfite [extracellular space] <-> Sulfite [periplasm]. Sulfite transport via diffusion (extracellular to periplasm), encoded by WP_018408795.1.
- Sulfate [extracellular space] <-> Sulfate [periplasm]. Sulfate transport via diffusion (extracellular to periplasm), encoded by WP_018408795.1.
- D-tartrate [extracellular space] <-> D-tartrate [periplasm]. D-tartrate transport via diffusion (extracellular to periplasm), no gene assigned.
- Taurine [extracellular space] <-> Taurine [periplasm]. Taurine transport via diffusion (extracellular to periplasm), encoded by WP_018408795.1.
- Tetrathionate [extracellular space] <-> Tetrathionate [periplasm]. Tetrathionate transport via diffusion extracellular to periplasm, encoded by WP_018408792.1.
- Thiosulfate [extracellular space] <-> Thiosulfate [periplasm]. Thiosulfate transport via diffusion (extracellular to periplasm), encoded by WP_018408795.1.
- L-Valine [extracellular space] <-> L-Valine [periplasm]. L-valine transport via diffusion (extracellular to periplasm), encoded by WP_018408795.1.
- Zinc [extracellular space] <-> Zinc [periplasm]. Zinc (Zn+2) transport via diffusion (extracellular to periplasm), encoded by WP_018408795.1.